Polypeptide chain elongation in Eubacterium uniforme

Class: Protein biosynthesis. Proteins placed by automatic annotation (unreviewed entries).

Other members. Genes: efp (SAMN02745111_02411, A0A1T4W6Z2)
